Glycolysis in Deinococcus puniceus

Class: Carbohydrate degradation. Proteins placed by automatic annotation (unreviewed entries).

Sub-pathway: D-glyceraldehyde 3-phosphate and glycerone phosphate from D-glucose
Step 2 of 4: glucose-6-phosphate isomerase (EC 5.3.1.9). Genes: pgi (SU48_07815, A0A172T9S3)
  alpha-D-glucose 6-phosphate = beta-D-fructose 6-phosphate [RHEA:11816]
Step 3 of 4: 6-phosphofructokinase (EC 2.7.1.11). Genes: pfkA (SU48_06810, A0A172T9A8)
  beta-D-fructose 6-phosphate + ATP = beta-D-fructose 1,6-bisphosphate + ADP + H(+) [RHEA:16109]

Sub-pathway: D-glyceraldehyde 3-phosphate from glycerone phosphate
Step 1 of 1: triose-phosphate isomerase (EC 5.3.1.1). Genes: tpiA (SU48_07110, A0A172T9T9)
  D-glyceraldehyde 3-phosphate = dihydroxyacetone phosphate [RHEA:18585]

Sub-pathway: pyruvate from D-glyceraldehyde 3-phosphate
Step 2 of 5: phosphoglycerate kinase (EC 2.7.2.3). Genes: pgk (SU48_07120, A0A172T974)
  (2R)-3-phosphoglycerate + ATP = (2R)-3-phospho-glyceroyl phosphate + ADP [RHEA:14801]
Step 3 of 5: phosphoglycerate mutase (2,3-diphosphoglycerate-dependent) (EC 5.4.2.11); phosphoglycerate mutase (2,3-diphosphoglycerate-independent) (EC 5.4.2.12). Genes: apgM (SU48_00800, A0A172T675)
  (2R)-2-phosphoglycerate = (2R)-3-phosphoglycerate [RHEA:15901]
Step 4 of 5: phosphopyruvate hydratase (EC 4.2.1.11). Genes: eno (SU48_00450, A0A172T6P1)
  (2R)-2-phosphoglycerate = phosphoenolpyruvate + H2O [RHEA:10164]
Step 5 of 5: pyruvate kinase (EC 2.7.1.40). Genes: SU48_00455 (A0A172T6A5)
  pyruvate + ATP = phosphoenolpyruvate + ADP + H(+) [RHEA:18157]
